Organism: Diaphorobacter aerolatus. Proteins placed by automatic annotation (unreviewed entries).

Sub-pathway: 2-hydroxy-3-oxobutyl phosphate from D-ribulose 5-phosphate
Step 1 of 1: 3,4-dihydroxy-2-butanone-4-phosphate synthase (EC 4.1.99.12). Genes: ribB (H9K75_04960, A0A7H0GM82)
  D-ribulose 5-phosphate = (2S)-2-hydroxy-3-oxobutyl phosphate + formate + H(+) [RHEA:18457]

Sub-pathway: 5-amino-6-(D-ribitylamino)uracil from GTP
Step 2 of 4: diaminohydroxyphosphoribosylaminopyrimidine deaminase (EC 3.5.4.26); 5-amino-6-(5-phosphoribosylamino)uracil reductase (EC 1.1.1.193). Genes: ribD (H9K75_13245, A0A7H0GQG9)
  2,5-diamino-6-hydroxy-4-(5-phosphoribosylamino)-pyrimidine + H2O + H(+) = 5-amino-6-(5-phospho-D-ribosylamino)uracil + NH4(+) [RHEA:21868]
  5-amino-6-(5-phospho-D-ribitylamino)uracil + NADP(+) = 5-amino-6-(5-phospho-D-ribosylamino)uracil + NADPH + H(+) [RHEA:17845]

Sub-pathway: riboflavin from 2-hydroxy-3-oxobutyl phosphate and 5-amino-6-(D-ribitylamino)uracil
Step 1 of 2: 6,7-dimethyl-8-ribityllumazine synthase (EC 2.5.1.78). Genes: ribH (H9K75_04965, A0A7H0GM83), ribH (H9K75_07655, A0A7H0GNB5)
  (2S)-2-hydroxy-3-oxobutyl phosphate + 5-amino-6-(D-ribitylamino)uracil = 6,7-dimethyl-8-(1-D-ribityl)lumazine + phosphate + 2 H2O + H(+) [RHEA:26152]

Pathway: riboflavin biosynthesis (cofactor biosynthesis) in Diaphorobacter aerolatus.
